One subsystem of Hypericibacter-adhaerens (paromita98/RECONSTRUCTION-OF-GENOME-SCALE-METABOLIC-MODEL), a genome-scale metabolic model of Hypericibacter adhaerens: 23 reactions and 3 genes.

1. Cholate:CoA ligase (AMP-forming), EC 6.2.1.7, 6.2.1.29
   ATP + CoA + Cholate → PPi + AMP + Choloyl-CoA  (cytosol)
   KEGG R02794; MetaNetX MNXR107728

2. BAIAEUBSP-RXN, EC 1.1.1.395
   NAD + Choloyl-CoA ⇌ 2 H+ + NADH + 3-dehydrocholoyl-CoA  (cytosol)

3. BAI3OXO-OXRED-RXN, EC 1.3.1.115
   NAD + 3-dehydrocholoyl-CoA → H+ + NADH + 3-dehydro-delta4-choloyl-CoA  (cytosol)
   Genes: NZ_CP042582_1_1207913_1205892 or NZ_CP042582_1_4030412_4028457 or NZ_CP042582_1_5189848_5191866

4. BA7DEHYDRA-RXN, EC 4.2.1.106
   3-dehydro-delta4-choloyl-CoA → H2O + 12alpha-hydroxy-3-oxochol-4,6-dien-24-oyl-CoA  (cytosol)

5. bile acid CoA-transferase, EC 2.8.3.25, 3.1.2.26
   H+ + Cholate + 12alpha-hydroxy-3-oxochol-4,6-dien-24-oyl-CoA → Choloyl-CoA + 12alpha-Hydroxy-3-oxochola-4,6-dienoate  (cytosol)

6. Chenodeoxycholate:CoA ligase (AMP-forming), EC 6.2.1.7, 6.2.1.29
   ATP + CoA + Chenodiol → PPi + AMP + Chenodeoxycholoyl-CoA  (cytosol)
   KEGG R08743; MetaNetX MNXR105363

7. 3-hydroxy bile acid-CoA-ester 3-dehydrogenase, EC 1.1.1.395
   NAD + Chenodeoxycholoyl-CoA ⇌ 2 H+ + NADH + 3-dehydrochenodeoxycholoyl-CoA  (cytosol)

8. 3-oxocholoyl-CoA 4-desaturase, EC 1.3.1.115
   NAD + 3-dehydrochenodeoxycholoyl-CoA ⇌ H+ + NADH + 7alpha-hydroxy-3-oxochol-4-en-24-oyl-CoA  (cytosol)
   Genes: NZ_CP042582_1_1207913_1205892 or NZ_CP042582_1_4030412_4028457 or NZ_CP042582_1_5189848_5191866

9. rxn43831_c0, EC 4.2.1.106
   7alpha-hydroxy-3-oxochol-4-en-24-oyl-CoA ⇌ H2O + 3-oxo-delta4,6-7-deoxy-chenodeoxycholoyl-CoA  (cytosol)

10. bile acid CoA-transferase, EC 2.8.3.25, 3.1.2.26
   H+ + Chenodiol + 3-oxo-delta4,6-7-deoxy-chenodeoxycholoyl-CoA → Chenodeoxycholoyl-CoA + 3-oxochol-4,6-dienoate-c0  (cytosol)

11. 3alpha-Hydroxy-5beta-cholanate:NAD+ oxidoreductase, EC 1.1.1.52
   NAD + Lithocholate ⇌ H+ + NADH + 3-Oxo-5beta-cholanate  (cytosol)
   KEGG R04139; MetaNetX MNXR108682

12. 3alpha,7alpha-Dihydroxy-5beta-cholestanate:CoA ligase (AMP-forming), EC 6.2.1.7, 6.2.1.29
   ATP + CoA + 3alpha,7alpha-Dihydroxy-5beta-cholestanate → PPi + AMP + 3alpha,7alpha-Dihydroxy-5beta-cholestanoyl-CoA  (cytosol)
   KEGG R04507; MetaNetX MNXR108935

13. 3alpha,7alpha,12alpha-Trihydroxy-5beta-cholestanate:CoA ligase (AMP-forming), EC 6.2.1.7, 6.2.1.29
   ATP + CoA + 3alpha,7alpha,12alpha-Trihydroxy-5beta-cholestanate → PPi + AMP + 3alpha,7alpha,12alpha-Trihydroxy-5beta-cholestanoyl-CoA  (cytosol)
   KEGG R04580; MetaNetX MNXR108978

14. deoxycholoyl-CoA hydrolase, EC 2.8.3.25, 3.1.2.26
   H2O + Deoxycholoyl-CoA → 2 H+ + CoA + Deoxycholate  (cytosol)

15. 3alpha-hydroxycholanate dehydrogenase (NAD+) utilizing DCA, EC 1.1.1.52
   NAD + Deoxycholate ⇌ H+ + NADH + (5beta,12alpha)-12-hydroxy-3-oxocholan-24-oate  (cytosol)

16. 7alpha,12alpha-dihydroxy-3-oxochol-4-enoate hydro-lyase, EC 4.2.1.106
   7alpha,12alpha-Dihydroxy-3-oxochol-4-enoate → H2O + 12alpha-Hydroxy-3-oxochola-4,6-dienoate  (cytosol)
   KEGG R07318; MetaNetX MNXR110988

17. 3alpha,7alpha-dihydroxy-5beta-cholestanate:CoA ligase (AMP-forming), EC 6.2.1.7, 6.2.1.29
   3 H+ + ATP + CoA + 3alpha,7alpha-Dihydroxy-5beta-cholestanate → PPi + AMP + (25R)-3alpha,7alpha-Dihydroxy-5beta-cholestanoyl-CoA  (cytosol)
   KEGG R08738; MetaNetX MNXR112242

18. 3alpha,7alpha,12alpha-trihydroxy-5beta-cholestanoate:CoA ligase(AMP-forming), EC 6.2.1.7, 6.2.1.29
   ATP + CoA + 3alpha,7alpha,12alpha-Trihydroxy-5beta-cholestanate → PPi + AMP + (25R)-3alpha,7alpha,12alpha-Trihydroxy-5beta-cholestan-26-oyl-CoA  (cytosol)
   KEGG R08733; MetaNetX MNXR112239

19. 3alpha,7alpha,12alpha-Trihydroxy-5beta-cholestanate:CoA ligase (AMP-forming), EC 6.2.1.7, 6.2.1.29
   3 H+ + ATP + CoA + 3alpha,7alpha,12alpha-Trihydroxy-5beta-cholestanate → PPi + AMP + (25S)-3alpha,7alpha,12alpha-Trihydroxy-5beta-cholestan-26-oyl-CoA  (cytosol)

20. 3,7,12-trioxo-5beta-cholanate dehydrogenase, EC 1.1.1.52
   NAD + Cholate ⇌ H+ + NADH + (5beta,7alpha,12alpha)-7,12-dihydroxy-3-oxocholan-24-oate  (cytosol)

21. rxn43871_c0, EC 1.3.1.114
   H+ + NADH + 12-alpha-hydroxy-3 oxochol-4-enoate → NAD + (5beta,12alpha)-12-hydroxy-3-oxocholan-24-oate  (cytosol)

22. 3-alpha hydroxysteroid dehydrogenase, NAD+ dependent, EC 1.1.1.52
   NAD [cytosol] + Cholate [extracellular space] ⇌ H+ [cytosol] + NADH [cytosol] + (5beta,7alpha,12alpha)-7,12-dihydroxy-3-oxocholan-24-oate [extracellular space]

23. 3-dehydro-bile acid Δ4,6-reductase, EC 1.3.1.114
   H+ + NADH + 3-oxochol-4-en-24-oate-c0 → NAD + 3-Oxo-5beta-cholanate  (cytosol)

Genes: NZ_CP042582_1_1207913_1205892, NZ_CP042582_1_4030412_4028457, NZ_CP042582_1_5189848_5191866

Subsystem: bile acid 7alpha-dehydroxylation